Tryptophan metabolism in Mycobacterium abscessus subsp bolletii BD
Subsystem of AGORA2 Mycobacterium abscessus subsp bolletii BD, a genome-scale metabolic model of Mycobacterium abscessus subsp bolletii BD, version 2.01. It holds 9 reactions and 25 genes.
Reactions are grouped by the subsystem they have in other AGORA2 strains.

1. Acetyl Coenzyme A C-Acetyltransferase, EC 2.3.1.9
   2 Acetyl-CoA <=> Acetoacetyl-CoA + CoA  (cytoplasm)
   Genes: Mycobacterium_abscessus_subsp_bolletii_BD__.RAST.CDS.799 or Mycobacterium_abscessus_subsp_bolletii_BD__.RAST.CDS.916 or Mycobacterium_abscessus_subsp_bolletii_BD__.RAST.CDS.549 or Mycobacterium_abscessus_subsp_bolletii_BD__.RAST.CDS.785 or Mycobacterium_abscessus_subsp_bolletii_BD__.RAST.CDS.4038 or Mycobacterium_abscessus_subsp_bolletii_BD__.RAST.CDS.1800 or Mycobacterium_abscessus_subsp_bolletii_BD__.RAST.CDS.363 or Mycobacterium_abscessus_subsp_bolletii_BD__.RAST.CDS.3531 or Mycobacterium_abscessus_subsp_bolletii_BD__.RAST.CDS.4608 or Mycobacterium_abscessus_subsp_bolletii_BD__.RAST.CDS.1228 or Mycobacterium_abscessus_subsp_bolletii_BD__.RAST.CDS.1053 or Mycobacterium_abscessus_subsp_bolletii_BD__.RAST.CDS.1494 or Mycobacterium_abscessus_subsp_bolletii_BD__.RAST.CDS.1053 or Mycobacterium_abscessus_subsp_bolletii_BD__.RAST.CDS.1032 or Mycobacterium_abscessus_subsp_bolletii_BD__.RAST.CDS.1494 or Mycobacterium_abscessus_subsp_bolletii_BD__.RAST.CDS.1228 or Mycobacterium_abscessus_subsp_bolletii_BD__.RAST.CDS.3531 or Mycobacterium_abscessus_subsp_bolletii_BD__.RAST.CDS.4608 or Mycobacterium_abscessus_subsp_bolletii_BD__.RAST.CDS.916 or Mycobacterium_abscessus_subsp_bolletii_BD__.RAST.CDS.549 or Mycobacterium_abscessus_subsp_bolletii_BD__.RAST.CDS.4038 or Mycobacterium_abscessus_subsp_bolletii_BD__.RAST.CDS.3873

2. anthranilate synthase, EC 4.1.3.27
   chorismate + L-glutamine => anthranilate + L-glutamate + H+ + Pyruvate  (cytoplasm)
   Genes: 1091046.3.2500_1.peg or 1091046.3.4983_2.peg

3. anthranilate phosphoribosyltransferase, EC 2.4.2.18
   anthranilate + 5-Phospho-alpha-D-ribose 1-diphosphate => Diphosphate + N-(5-Phospho-D-ribosyl)anthranilate  (cytoplasm)
   Genes: 1091046.3.1860_5.peg

4. phosphoribosylanthranilate isomerase, EC 5.3.1.24
   N-(5-Phospho-D-ribosyl)anthranilate <=> 1-(2-Carboxyphenylamino)-1-deoxy-D-ribulose 5-phosphate  (cytoplasm)
   Genes: 1091046.3.2510_7.peg

5. indole-3-glycerol-phosphate synthase, EC 4.1.1.48
   1-(2-Carboxyphenylamino)-1-deoxy-D-ribulose 5-phosphate + H+ => C-(3-Indolyl)-glycerol 3-phosphate + CO2 + H2O  (cytoplasm)
   Genes: 1091046.3.2498_9.peg

6. tryptophan synthase (indoleglycerol phosphate), EC 4.2.1.20
   C-(3-Indolyl)-glycerol 3-phosphate + L-serine => Glyceraldehyde 3-phosphate + H2O + L-tryptophan  (cytoplasm)
   Genes: 1091046.3.2496_10.peg or 1091046.3.2497_11.peg

7. (1S,2R)-1-C-(indol-3-yl)glycerol 3-phosphate, EC 4.2.1.20
   C-(3-Indolyl)-glycerol 3-phosphate <=> Glyceraldehyde 3-phosphate + Indole  (cytoplasm)
   Genes: Mycobacterium_abscessus_subsp_bolletii_BD__.RAST.CDS.2543 and Mycobacterium_abscessus_subsp_bolletii_BD__.RAST.CDS.2542

8. tryptophan synthase (indole), EC 4.2.1.122, 4.2.1.20
   Indole + L-serine => H2O + L-tryptophan  (cytoplasm)
   Genes: Mycobacterium_abscessus_subsp_bolletii_BD__.RAST.CDS.2543 and Mycobacterium_abscessus_subsp_bolletii_BD__.RAST.CDS.2542

9. anthranilate synthase 2, EC 4.1.3.27
   chorismate + Ammonium => anthranilate + H2O + H+ + Pyruvate  (cytoplasm)
   Genes: Mycobacterium_abscessus_subsp_bolletii_BD__.RAST.CDS.34 and Mycobacterium_abscessus_subsp_bolletii_BD__.RAST.CDS.2546

Genes: Mycobacterium_abscessus_subsp_bolletii_BD__.RAST.CDS.799, Mycobacterium_abscessus_subsp_bolletii_BD__.RAST.CDS.916, Mycobacterium_abscessus_subsp_bolletii_BD__.RAST.CDS.549, Mycobacterium_abscessus_subsp_bolletii_BD__.RAST.CDS.785, Mycobacterium_abscessus_subsp_bolletii_BD__.RAST.CDS.4038, Mycobacterium_abscessus_subsp_bolletii_BD__.RAST.CDS.1800, Mycobacterium_abscessus_subsp_bolletii_BD__.RAST.CDS.363, Mycobacterium_abscessus_subsp_bolletii_BD__.RAST.CDS.3531, Mycobacterium_abscessus_subsp_bolletii_BD__.RAST.CDS.4608, Mycobacterium_abscessus_subsp_bolletii_BD__.RAST.CDS.1228, Mycobacterium_abscessus_subsp_bolletii_BD__.RAST.CDS.1053, Mycobacterium_abscessus_subsp_bolletii_BD__.RAST.CDS.1494, Mycobacterium_abscessus_subsp_bolletii_BD__.RAST.CDS.1032, Mycobacterium_abscessus_subsp_bolletii_BD__.RAST.CDS.3873, 1091046.3.1860_5.peg, 1091046.3.2500_1.peg, 1091046.3.4983_2.peg, Mycobacterium_abscessus_subsp_bolletii_BD__.RAST.CDS.34, Mycobacterium_abscessus_subsp_bolletii_BD__.RAST.CDS.2546, 1091046.3.2498_9.peg, 1091046.3.2510_7.peg, 1091046.3.2496_10.peg, 1091046.3.2497_11.peg, Mycobacterium_abscessus_subsp_bolletii_BD__.RAST.CDS.2543, Mycobacterium_abscessus_subsp_bolletii_BD__.RAST.CDS.2542